One subsystem of EMBL GEMs Nocardia higoensis NBRC 100133, a genome-scale metabolic model of Nocardia higoensis NBRC 100133: 83 reactions and 63 genes.
The model file names no subsystems; reactions are grouped by the subsystem or pathway that their identifiers have in BiGG, VMH, KEGG or MetaCyc, so a group may be only a fragment of its pathway.

1. 2 Phosphoglycolate transport inout via proton symport
   H+ [extracellular space] + 2-Phosphoglycolate [extracellular space] ⇌ 2-Phosphoglycolate [cytosol] + H+ [cytosol]

2. 4-hydroxy-L-threonine transport
   4-Hydroxy-L-threonine [extracellular space] ⇌ 4-Hydroxy-L-threonine [periplasm]

3. L arabinitol transport via passive diffusion
   L Arabinitol [extracellular space] ⇌ L Arabinitol [cytosol]

4. 4 aminobenzoate extracellular to cytosol
   4-Aminobenzoate [extracellular space] ⇌ 4-Aminobenzoate [cytosol]

5. ACYSBMNt
   Acetyl-cystine-bimane [cytosol] ⇌ Acetyl-cystine-bimane [extracellular space]

6. Adenosine transport in via proton symport
   Adenosine [extracellular space] + H+ [extracellular space] → Adenosine [cytosol] + H+ [cytosol]

7. BMNt
   Bimane [cytosol] ⇌ Bimane [extracellular space]

8. Butanesulfonate transport via ABC system
   ATP [cytosol] + H2O [cytosol] + Butanesulfonate [extracellular space] → ADP [cytosol] + H+ [cytosol] + Phosphate [cytosol] + Butanesulfonate [cytosol]
   Genes: WP_040794082.1 and WP_040797577.1 and WP_083883941.1

9. Calcium transport inout via proton antiporter
   Calcium [cytosol] + H+ [extracellular space] ⇌ H+ [cytosol] + Calcium [extracellular space]

10. Cadmium transport out via ABC system, EC 3.6.3.46
   ATP [cytosol] + Cadmium [cytosol] + H2O [cytosol] → ADP [cytosol] + H+ [cytosol] + Phosphate [cytosol] + Cadmium [extracellular space]
   Genes: WP_040796606.1 or WP_085999066.1

11. Cadminum transport out via antiport
   Cadmium [cytosol] + H+ [extracellular space] + Potassium [extracellular space] → H+ [cytosol] + Potassium [cytosol] + Cadmium [extracellular space]
   Genes: WP_040794865.1

12. Oligo-cellulose (6) transport via ABC system
   ATP [cytosol] + H2O [cytosol] + Cellulose (n=6 repeating units) [extracellular space] → ADP [cytosol] + H+ [cytosol] + Phosphate [cytosol] + Cellulose (n=6 repeating units) [cytosol]

13. Choline transport via ABC system
   ATP [cytosol] + H2O [cytosol] + Choline [extracellular space] → ADP [cytosol] + Choline [cytosol] + H+ [cytosol] + Phosphate [cytosol]
   Genes: WP_051028031.1 and WP_085999017.1

14. Chloride transport via proton antiport (2:1) (periplasm)
   H+ [cytosol] + 2 Chloride [extracellular space] ⇌ 2 Chloride [cytosol] + H+ [extracellular space]

15. Cytosine transport in via proton symport
   Cytosine [extracellular space] + H+ [extracellular space] → Cytosine [cytosol] + H+ [cytosol]
   Genes: WP_040796557.1

16. Diacetyl transport out via proton antiport
   H+ [extracellular space] + Diacetyl [cytosol] → H+ [cytosol] + Diacetyl [extracellular space]

17. D-serine transport via proton symport
   H+ [extracellular space] + D-Serine [extracellular space] ⇌ H+ [cytosol] + D-Serine [cytosol]

18. Ethanolamine transport inout via proton symport
   Ethanolamine [extracellular space] + H+ [extracellular space] → Ethanolamine [cytosol] + H+ [cytosol]
   Genes: WP_040794930.1

19. Ethanesulfonate transport via ABC system
   ATP [cytosol] + H2O [cytosol] + Ethanesulfonate [extracellular space] → ADP [cytosol] + H+ [cytosol] + Phosphate [cytosol] + Ethanesulfonate [cytosol]
   Genes: WP_040794082.1 and WP_040797577.1 and WP_083883941.1

20. Iron (II) transport via ABC system
   ATP [cytosol] + H2O [cytosol] + Fe2+ [extracellular space] → ADP [cytosol] + Fe2+ [cytosol] + H+ [cytosol] + Phosphate [cytosol]
   Genes: WP_040795045.1 or WP_040795116.1 or (WP_040794520.1 and WP_083883706.1)

21. Iron (III) transport via ABC system, EC 3.6.3.30
   ATP [cytosol] + H2O [cytosol] + Fe3+ [extracellular space] → ADP [cytosol] + Fe3+ [cytosol] + H+ [cytosol] + Phosphate [cytosol]
   Genes: WP_040794520.1 and WP_083883706.1

22. Ferric iron uptake, plasma membrane
   Fe3+ [extracellular space] → Fe3+ [cytosol]
   Genes: WP_040801258.1 and WP_040801259.1 and WP_083884457.1

23. D-fructose transport via PEP:Pyr PTS
   Phosphoenolpyruvate [cytosol] + D-Fructose [extracellular space] → D-Fructose 1-phosphate [cytosol] + Pyruvate [cytosol]

24. D galactose transport in via proton symport
   D-Galactose [extracellular space] + H+ [extracellular space] → D-Galactose [cytosol] + H+ [cytosol]
   Genes: WP_040799077.1

25. Galactitol transport via PEP:Pyr PTS
   Phosphoenolpyruvate [cytosol] + Galactitol [extracellular space] → Galactitol 1-phosphate [cytosol] + Pyruvate [cytosol]

26. D-glucose transport via ABC system, EC 3.6.3.17
   ATP [cytosol] + H2O [cytosol] + D-Glucose [extracellular space] → ADP [cytosol] + D-Glucose [cytosol] + H+ [cytosol] + Phosphate [cytosol]
   Genes: WP_040795510.1 and WP_040799925.1 and WP_083884364.1

27. D-glucuronate transport via proton symport, reversible
   D-Glucuronate [extracellular space] + H+ [extracellular space] ⇌ D-Glucuronate [cytosol] + H+ [cytosol]

28. L-glutamate transport via ABC system, EC 3.6.3.21
   ATP [cytosol] + H2O [cytosol] + L-Glutamate [extracellular space] → ADP [cytosol] + L-Glutamate [cytosol] + H+ [cytosol] + Phosphate [cytosol]
   Genes: WP_040795557.1 and WP_040795558.1

29. Glucan transport via ATP transporter
   ATP [cytosol] + H2O [cytosol] + Beta-1,3/1,4-glucan (Barley, n=6, Glc beta1->3,4 Glc) [extracellular space] → ADP [cytosol] + H+ [cytosol] + Phosphate [cytosol] + Beta-1,3/1,4-glucan (Barley, n=6, Glc beta1->3,4 Glc) [cytosol]

30. Glucan transport via ATP transporter
   ATP [cytosol] + H2O [cytosol] + Beta-1,3/1,4-glucan (Barley, n=4, Glc beta1->3,4 Glc) [extracellular space] → ADP [cytosol] + H+ [cytosol] + Phosphate [cytosol] + Beta-1,3/1,4-glucan (Barley, n=4, Glc beta1->3,4 Glc) [cytosol]

31. Glycine betaine transport via ABC system
   ATP [cytosol] + H2O [cytosol] + Glycine betaine [extracellular space] → ADP [cytosol] + Glycine betaine [cytosol] + H+ [cytosol] + Phosphate [cytosol]
   Genes: WP_051028031.1 and WP_085999017.1

32. Glycine betaine transport via proton symport, reversible
   Glycine betaine [extracellular space] + H+ [extracellular space] ⇌ Glycine betaine [cytosol] + H+ [cytosol]

33. Sn-Glycerol 3-phosphate transport via ABC system, EC 3.6.3.20
   ATP [cytosol] + H2O [cytosol] + Glycerol 3-phosphate [extracellular space] → ADP [cytosol] + Glycerol 3-phosphate [cytosol] + H+ [cytosol] + Phosphate [cytosol]
   Genes: WP_040800620.1 and WP_040800622.1 and WP_040800624.1 and WP_051027735.1

34. Glycogen transport in
   Glycogen [extracellular space] → Glycogen [cytosol]

35. H2CO3TP
   Carbonic acid [extracellular space] ⇌ Carbonic acid [cytosol]

36. Hexadecanoate transport via proton symport
   H+ [periplasm] + Hexadecanoate (n-C16:0) [periplasm] → H+ [cytosol] + Hexadecanoate (n-C16:0) [cytosol]
   Genes: WP_040795539.1

37. Hexanesulfonate transport via ABC system
   ATP [cytosol] + H2O [cytosol] + Hexanesulfonate [extracellular space] → ADP [cytosol] + H+ [cytosol] + Phosphate [cytosol] + Hexanesulfonate [cytosol]
   Genes: WP_040794082.1 and WP_040797577.1 and WP_083883941.1

38. Mercury transport
   Hg2+ [extracellular space] ⇌ Hg2+ [cytosol]
   Genes: WP_040798337.1

39. L histidine reversible transport via proton symport
   H+ [extracellular space] + L-Histidine [extracellular space] ⇌ H+ [cytosol] + L-Histidine [cytosol]
   Genes: WP_040794041.1

40. Indoleacetaldehyde transport  extracellular
   Indole 3 acetaldehyde [cytosol] ⇌ Indole 3 acetaldehyde [extracellular space]

41. Inosine transport in via proton symport
   H+ [extracellular space] + Inosine [extracellular space] → H+ [cytosol] + Inosine [cytosol]

42. Inositol transport in via proton symport
   H+ [extracellular space] + Myo-Inositol [extracellular space] ⇌ H+ [cytosol] + Myo-Inositol [cytosol]

43. Isethionate transport via ABC system
   ATP [cytosol] + H2O [cytosol] + Isethionate [extracellular space] → ADP [cytosol] + H+ [cytosol] + Phosphate [cytosol] + Isethionate [cytosol]
   Genes: WP_040794082.1 and WP_040797577.1 and WP_083883941.1

44. Potassium ABC transporter, EC 3.6.3.12
   ATP [cytosol] + H2O [cytosol] + Potassium [extracellular space] → ADP [cytosol] + H+ [cytosol] + Potassium [cytosol] + Phosphate [cytosol]
   Genes: WP_040795189.1 and WP_040796381.1 and WP_040796382.1

45. L-leucine transport via ABC system
   ATP [cytosol] + H2O [cytosol] + L-Leucine [extracellular space] → ADP [cytosol] + H+ [cytosol] + L-Leucine [cytosol] + Phosphate [cytosol]
   Genes: WP_040795545.1 and WP_040795546.1 and WP_040795547.1 and WP_083883953.1

46. L-leucine transport in via sodium symport
   L-Leucine [periplasm] + Sodium [periplasm] ⇌ L-Leucine [cytosol] + Sodium [cytosol]

47. L LACt3
   L-Lactate [cytosol] + H+ [extracellular space] → H+ [cytosol] + L-Lactate [extracellular space]
   Genes: WP_040795915.1

48. Laminoribiose transport via ABC-transporter
   ATP [cytosol] + H2O [cytosol] + Laminaribiose [extracellular space] → ADP [cytosol] + H+ [cytosol] + Phosphate [cytosol] + Laminaribiose [cytosol]

49. L lysine transport out via proton antiport reversible
   L-Lysine [cytosol] + H+ [extracellular space] → H+ [cytosol] + L-Lysine [extracellular space]
   Genes: WP_040794410.1

50. Maltose transport via ABC system, EC 3.6.3.19
   ATP [cytosol] + H2O [cytosol] + Maltose [extracellular space] → ADP [cytosol] + H+ [cytosol] + Maltose [cytosol] + Phosphate [cytosol]
   Genes: WP_040795510.1 and WP_040799925.1 and WP_083884364.1

51. MALTHPabc
   ATP [cytosol] + H2O [cytosol] + Maltoheptaose [extracellular space] → ADP [cytosol] + H+ [cytosol] + Maltoheptaose [cytosol] + Phosphate [cytosol]
   Genes: WP_040795510.1 and WP_040799925.1 and WP_083884364.1

52. MAN1P transport inout via proton symport
   H+ [extracellular space] + D-Mannose 1-phosphate [extracellular space] ⇌ H+ [cytosol] + D-Mannose 1-phosphate [cytosol]

53. L-methionine transport via ABC system
   ATP [cytosol] + H2O [cytosol] + L-Methionine [extracellular space] → ADP [cytosol] + H+ [cytosol] + L-Methionine [cytosol] + Phosphate [cytosol]
   Genes: (WP_040797666.1 and WP_051027248.1 and WP_083884004.1) or (WP_040797666.1 and WP_051027248.1 and WP_083884222.1)

54. Magnesium transport in/out via permease (no H+)
   Magnesium [extracellular space] → Magnesium [cytosol]
   Genes: WP_040797598.1 or WP_040798085.1 or WP_040799865.1 or WP_085999103.1

55. Manganese transport in via proton symport
   H+ [extracellular space] + Mn2+ [extracellular space] → H+ [cytosol] + Mn2+ [cytosol]
   Genes: WP_040796632.1

56. Molybdate transport via ABC system, EC 3.6.3.29
   ATP [cytosol] + H2O [cytosol] + Molybdate [extracellular space] → ADP [cytosol] + H+ [cytosol] + Molybdate [cytosol] + Phosphate [cytosol]

57. Methanesulfonate transport via ABC system
   ATP [cytosol] + H2O [cytosol] + Methanesulfonate [extracellular space] → ADP [cytosol] + H+ [cytosol] + Methanesulfonate [cytosol] + Phosphate [cytosol]
   Genes: WP_040794082.1 and WP_040797577.1 and WP_083883941.1

58. Sodium proton antiporter (H:NA is 2)
   Sodium [cytosol] + 2 H+ [extracellular space] → 2 H+ [cytosol] + Sodium [extracellular space]
   Genes: WP_083883647.1

59. Nickel transport via ABC system, EC 3.6.3.24
   ATP [cytosol] + H2O [cytosol] + Nickel [extracellular space] → ADP [cytosol] + H+ [cytosol] + Nickel [cytosol] + Phosphate [cytosol]
   Genes: WP_040797643.1

60. O-antigen unit (O5) translocase
   H+ [periplasm] + Undecaprenyl diphosphate galactose-rhamnose-mannose-abequose-acetyl [cytosol] → H+ [cytosol] + Undecaprenyl diphosphate galactose-rhamnose-mannose-abequose-acetyl [periplasm]

61. O-antigen unit (O5) translocase
   Undecaprenyl diphosphate galactose-rhamnose-mannose-abequose-acetyl [periplasm] → Undecaprenyl diphosphate galactose-rhamnose-mannose-abequose-acetyl [extracellular space]

62. PACt2r
   H+ [extracellular space] + Phenylacetic acid [extracellular space] ⇌ H+ [cytosol] + Phenylacetic acid [cytosol]

63. Pdima translocase
   Phthiocerol dimycocerosate A (Mtb) [cytosol] → Phthiocerol dimycocerosate A (Mtb) [extracellular space]
   Genes: WP_085999075.1

64. Phosphate transport via ABC system, EC 3.6.3.27
   ATP [cytosol] + H2O [cytosol] + Phosphate [extracellular space] → ADP [cytosol] + H+ [cytosol] + 2 Phosphate [cytosol]
   Genes: WP_040794366.1

65. Phosphate transport in/out via three Na+ symporter
   3 Sodium [extracellular space] + Phosphate [extracellular space] → 3 Sodium [cytosol] + Phosphate [cytosol]

66. L-proline transport via ABC system
   ATP [cytosol] + H2O [cytosol] + L-Proline [extracellular space] → ADP [cytosol] + H+ [cytosol] + Phosphate [cytosol] + L-Proline [cytosol]
   Genes: WP_051028031.1 and WP_085999017.1

67. D-ribose transport via ABC system, EC 3.6.3.17
   ATP [cytosol] + H2O [cytosol] + D-Ribose [extracellular space] → ADP [cytosol] + H+ [cytosol] + Phosphate [cytosol] + D-Ribose [cytosol]
   Genes: WP_040795510.1 and WP_040799925.1 and WP_083884364.1

68. Sulfate transport in via proton symport
   H+ [extracellular space] + Sulfate [extracellular space] → H+ [cytosol] + Sulfate [cytosol]
   Genes: WP_040796346.1 or WP_040798614.1

69. Sulfur diffusion
   Sulfur [extracellular space] ⇌ Sulfur [cytosol]
   Genes: none (spontaneous)

70. Sulfoacetate transport via ABC system
   ATP [cytosol] + H2O [cytosol] + Sulfoacetate [extracellular space] → ADP [cytosol] + H+ [cytosol] + Phosphate [cytosol] + Sulfoacetate [cytosol]
   Genes: WP_040794082.1 and WP_040797577.1 and WP_083883941.1

71. Sulfate transport via ABC system, EC 3.6.3.25
   ATP [cytosol] + H2O [cytosol] + Sulfate [extracellular space] → ADP [cytosol] + H+ [cytosol] + Phosphate [cytosol] + Sulfate [cytosol]
   Genes: WP_040796066.1 or (WP_040795090.1 and WP_040795092.1 and WP_040795093.1 and WP_085998959.1)

72. Taurine transport via ABC system, EC 3.6.3.36
   ATP [cytosol] + H2O [cytosol] + Taurine [extracellular space] → ADP [cytosol] + H+ [cytosol] + Phosphate [cytosol] + Taurine [cytosol]
   Genes: WP_040794082.1 and WP_040797577.1 and WP_083883941.1

73. L threonine reversible transport via proton symport
   H+ [extracellular space] + L-Threonine [extracellular space] ⇌ H+ [cytosol] + L-Threonine [cytosol]
   Genes: WP_083884030.1

74. Trehalose  transport via ABC system
   ATP [cytosol] + H2O [cytosol] + Trehalose [extracellular space] → ADP [cytosol] + H+ [cytosol] + Phosphate [cytosol] + Trehalose [cytosol]
   Genes: WP_040795510.1 and WP_040799925.1 and WP_083884364.1

75. Thiosulfate transport via ABC system, EC 3.6.3.25
   ATP [cytosol] + H2O [cytosol] + Thiosulfate [extracellular space] → ADP [cytosol] + H+ [cytosol] + Phosphate [cytosol] + Thiosulfate [cytosol]
   Genes: WP_040796066.1 or (WP_040795090.1 and WP_040795092.1 and WP_040795093.1 and WP_085998959.1)

76. Uracil transport in via proton symport
   H+ [extracellular space] + Uracil [extracellular space] → H+ [cytosol] + Uracil [cytosol]
   Genes: WP_051026913.1

77. Urate permease
   H+ [extracellular space] + Urate [extracellular space] ⇌ H+ [cytosol] + Urate [cytosol]

78. Citrate transport in via Co complex
   Citrate [extracellular space] + Co2+ [extracellular space] + H+ [extracellular space] → Citrate [cytosol] + Co2+ [cytosol] + H+ [cytosol]

79. Cobalt (Co+2) transport via diffusion (extracellular to cytoplasm)
   Co2+ [cytosol] ⇌ Co2+ [extracellular space]
   Genes: WP_040799865.1

80. Citrate transport in via Zn complex
   Citrate [extracellular space] + H+ [extracellular space] + Zinc [extracellular space] → Citrate [cytosol] + H+ [cytosol] + Zinc [cytosol]

81. Zinc transport out via antiport
   Zinc [cytosol] + H+ [extracellular space] + Potassium [extracellular space] → H+ [cytosol] + Potassium [cytosol] + Zinc [extracellular space]
   Genes: WP_040794865.1

82. Copper transport via ABC system, EC 3.6.3.4
   ATP [cytosol] + H2O [cytosol] + Cu2+ [extracellular space] → ADP [cytosol] + Cu2+ [cytosol] + H+ [cytosol] + Phosphate [cytosol]
   Genes: WP_040793887.1

83. Copper export via ATPase, EC 3.6.3.4
   ATP [cytosol] + Cu2+ [cytosol] + H2O [cytosol] → ADP [cytosol] + H+ [cytosol] + Phosphate [cytosol] + Cu2+ [extracellular space]
   Genes: WP_040793887.1 or WP_040795955.1

Genes: WP_040794082.1, WP_040797577.1, WP_083883941.1, WP_040796606.1, WP_085999066.1, WP_040794865.1, WP_051028031.1, WP_085999017.1, WP_040799865.1, WP_040796557.1, WP_040793887.1, WP_040795955.1, WP_040794930.1, WP_040795045.1, WP_040795116.1, WP_040794520.1, WP_083883706.1, WP_040801258.1, WP_040801259.1, WP_083884457.1, WP_040799077.1, WP_040795510.1, WP_040799925.1, WP_083884364.1, WP_040795557.1, WP_040795558.1, WP_040800620.1, WP_040800622.1, WP_040800624.1, WP_051027735.1, WP_040795539.1, WP_040798337.1, WP_040794041.1, WP_040795189.1, WP_040796381.1, WP_040796382.1, WP_040795545.1, WP_040795546.1, WP_040795547.1, WP_083883953.1, WP_040795915.1, WP_040794410.1, WP_040797666.1, WP_051027248.1, WP_083884004.1, WP_083884222.1, WP_040797598.1, WP_040798085.1, WP_085999103.1, WP_040796632.1, WP_083883647.1, WP_040797643.1, WP_085999075.1, WP_040794366.1, WP_040796346.1, WP_040798614.1, WP_040796066.1, WP_040795090.1, WP_040795092.1, WP_040795093.1, WP_085998959.1, WP_083884030.1, WP_051026913.1

Subsystem: Transport